# Ubiquinone and other terpenoid-quinone biosynthesis - Streptococcus ilei I-P16
KEGG pathway sip00130
Organism: Streptococcus ilei I-P16 (Prokaryotes > Bacteria > Bacilli > Streptococcus)
Derived from the reference map by orthology, which does not show that the pathway is active here.
Class: Metabolism > Metabolism of cofactors and vitamins

Ubiquinone (UQ), also called coenzyme Q, and plastoquinone (PQ) are electron carriers in oxidative phosphorylation and photosynthesis, respectively. The quinoid nucleus of ubiquinone is derived from the shikimate pathway; 4-hydroxybenzoate is directly formed from chorismate in bacteria, while it can be formed from either chorismate or tyrosine in yeast. The following biosynthesis of terpenoid moiety involves reactions of prenylation, decarboxylation, and three hydroxylations alternating with three methylations. The order of these reactions are somewhat different between bacteria and yeast. Phylloquinone (vitamin K1), menaquinone (vitamin K2), and tocopherol (vitamin E) are fat-soluble vitamins. Phylloquinone is a compound present in all photosynthetic plants serving as a cofactor for photosystem I-mediated electron transport. Menaquinone is an obligatory component of the electron-transfer pathway in bacteria.

Reactions
- Phylloquinone => Phylloquinol. Phylloquinone + NADH + H+ <=> Phylloquinol + NAD+ (R03816, EC 1.6.5.2). Catalysed by NAD(P)H dehydrogenase (quinone): N597_04730.
- Menaquinone => Menaquinol. Menaquinone + H+ + NADH <=> Menaquinol + NAD+ (R02964, EC 1.6.5.2). Catalysed by NAD(P)H dehydrogenase (quinone): N597_04730.

Compounds on the reference map, across all species
L-Tyrosine; 4-Hydroxybenzoate; p-Coumaroyl-CoA; Chorismate; Geranyl diphosphate; Geranylgeranyl diphosphate; Ubiquinol; trans-Cinnamate; Homogentisate; 4-Coumarate; Menaquinone; Isochorismate; 3-(4-Hydroxyphenyl)pyruvate; Phylloquinone; alpha-Tocopherol; gamma-Tocopherol; 2-Succinylbenzoate; 4-Hydroxybenzoyl-CoA; 2-Succinylbenzoyl-CoA; Phylloquinol; 1,4-Dihydroxy-2-naphthoate; (R)-3-(4-Hydroxyphenyl)lactate; 4-(beta-D-Glucosyloxy)benzoate; all-trans-Nonaprenyl diphosphate; Phytyl diphosphate; 2-Polyprenylphenol; (1R,6R)-6-Hydroxy-2-succinylcyclohexa-2,4-diene-1-carboxylate; Menaquinol; all-trans-Polyprenyl diphosphate; 4-Hydroxy-3-polyprenylbenzoate; Vitamin K1 epoxide; Spirodilactone; Geranylhydroquinone; 2-Phytyl-1,4-naphthoquinone; delta-Tocopherol; beta-Tocopherol; alpha-Tocotrienol; beta-Tocotrienol; gamma-Tocotrienol; delta-Tocotrienol; 1,4-Dihydroxy-2-naphthoyl-CoA; 2-Methyl-6-phytylquinol; 2,3-Dimethyl-5-phytylquinol; 2-Succinyl-5-enolpyruvyl-6-hydroxy-3-cyclohexene-1-carboxylate; Plastoquinol-9; Futalosine; Dehypoxanthine futalosine; Cyclic dehypoxanthine futalosine; 1,4-Dihydroxy-6-naphthoate; Shikonin; 2-Polyprenyl-6-hydroxyphenol; 2-Polyprenyl-6-methoxyphenol; 3,4-Dihydroxy-5-polyprenylbenzoate; 3-Methoxy-4-hydroxy-5-polyprenylbenzoate; 2-Methyl-6-solanyl-1,4-benzoquinol; Geranyl-hydroxybenzoate; 3''-Hydroxy-geranylhydroquinone; Deoxyshikonin; Dihydroechinofuran; Dihydroshikonofuran; Demethylmenaquinol; 2-Methoxy-6-all-trans-polyprenyl-1,4-benzoquinol; 5-Methoxy-2-methyl-3-(all-trans-polyprenyl)benzene-1,4-diol; 2,3-Epoxymenaquinone; 6-Geranylgeranyl-2-methylbenzene-1,4-diol; 6-Geranylgeranyl-2,3-dimethylbenzene-1,4-diol; 3-[(1-Carboxyvinyl)oxy]benzoate; 6-Amino-6-deoxyfutalosine; Demethylphylloquinol; 3-Demethylubiquinol; 2-Carboxy-1,4-naphthoquinone

Related pathways
- Oxidative phosphorylation; Phenylalanine, tyrosine and tryptophan biosynthesis; Terpenoid backbone biosynthesis
